Organism: Dictyobacter kobayashii. Proteins placed by automatic annotation (unreviewed entries).

Member: purine-nucleoside phosphorylase (EC 2.4.2.1). Genes: deoD (KDK_40000, A0A402AMH7)
  a purine 2'-deoxy-D-ribonucleoside + phosphate = a purine nucleobase + 2-deoxy-alpha-D-ribose 1-phosphate [RHEA:36431]

Pathway: purine nucleoside salvage (purine metabolism) in Dictyobacter kobayashii.
